DNA replication in Candidatus Methylomirabilis lanthanidiphila

Class: Genetic information processing. Proteins placed by automatic annotation (unreviewed entries).

Member: ribonucleoside-diphosphate reductase (EC 1.17.4.1). Genes: MELA_00207 (A0A564ZEU5)
  a 2'-deoxyribonucleoside 5'-diphosphate + [thioredoxin]-disulfide + H2O = a ribonucleoside 5'-diphosphate + [thioredoxin]-dithiol [RHEA:23252]
